IMP biosynthesis via salvage pathway in Mycobacterium europaeum

Class: Purine metabolism. Proteins placed by automatic annotation (unreviewed entries).

Sub-pathway: IMP from hypoxanthine
Step 1 of 1: hypoxanthine phosphoribosyltransferase (EC 2.4.2.8). Genes: hpt (BN000_00948, A0A0U1CZ06)
  IMP + diphosphate = hypoxanthine + 5-phospho-alpha-D-ribose 1-diphosphate [RHEA:17973]
  GMP + diphosphate = guanine + 5-phospho-alpha-D-ribose 1-diphosphate [RHEA:25424]
